MapMan bin: Protein homeostasis > proteolysis > metallopeptidase activities > M48 families
Species: Citrus clementina
Database: MapMan bin assignment (PLAZA 5.0)
Identifier: 19.4.5.5
Parent bin: Protein homeostasis > proteolysis > metallopeptidase activities
Child terms with annotated genes: Protein homeostasis > proteolysis > metallopeptidase activities > M48 families > zinc metalloprotease (PGM48) (1); Protein homeostasis > proteolysis > metallopeptidase activities > M48 families > zinc metalloprotease (STE24) (1); Protein homeostasis > proteolysis > metallopeptidase activities > M48 families > zinc metalloprotease (OMA1) (1)

Protein homeostasis > proteolysis > metallopeptidase activities > M48 families > zinc metalloprotease (PGM48) (1):
- LOC18052604 (protease HtpX homolog)

Protein homeostasis > proteolysis > metallopeptidase activities > M48 families > zinc metalloprotease (STE24) (1):
- LOC18046629 (CAAX prenyl protease 1 homolog)

Protein homeostasis > proteolysis > metallopeptidase activities > M48 families > zinc metalloprotease (OMA1) (1):
- LOC18033069 (uncharacterized LOC18033069)
